Pathway: Ribosome - Rhodococcus gordoniae
KEGG pathway rgor03010
Organism: Rhodococcus gordoniae (Prokaryotes > Bacteria > Actinomycetota > Rhodococcus)
Derived from the reference map by orthology, which does not show that the pathway is active here.
Class: Genetic Information Processing > Translation

## Genes
- NMQ04_01210: 16S ribosomal RNA [K01977]
- NMQ04_02100: 16S ribosomal RNA [K01977]
- NMQ04_07460: 16S ribosomal RNA [K01977]
- NMQ04_11690: 16S ribosomal RNA [K01977]
- NMQ04_01215: 23S ribosomal RNA [K01980]
- NMQ04_02105: 23S ribosomal RNA [K01980]
- NMQ04_07465: 23S ribosomal RNA [K01980]
- NMQ04_11685: 23S ribosomal RNA [K01980]
- rrf (NMQ04_01220): 5S ribosomal RNA [K01985]
- rrf (NMQ04_02110): 5S ribosomal RNA [K01985]
- rrf (NMQ04_07470): 5S ribosomal RNA [K01985]
- rrf (NMQ04_11680): 5S ribosomal RNA [K01985]
- rpsA (NMQ04_11885): 30S ribosomal protein S1 [K02945]
- rpsB (NMQ04_08455): 30S ribosomal protein S2 [K02967]
- rpsC (NMQ04_15315): 30S ribosomal protein S3 [K02982]
- rpsD (NMQ04_15205): 30S ribosomal protein S4 [K02986]
- rpsE (NMQ04_15260): 30S ribosomal protein S5 [K02988]
- rpsF (NMQ04_20545): 30S ribosomal protein S6 [K02990]
- rpsG (NMQ04_15670): 30S ribosomal protein S7 [K02992]
- rpsH (NMQ04_15275): 30S ribosomal protein S8 [K02994]
- rpsI (NMQ04_15115): 30S ribosomal protein S9 [K02996]
- rpsJ (NMQ04_15350): 30S ribosomal protein S10 [K02946]
- rpsK (NMQ04_15210): 30S ribosomal protein S11 [K02948]
- rpsL (NMQ04_15675): 30S ribosomal protein S12 [K02950]
- rpsM (NMQ04_15215): 30S ribosomal protein S13 [K02952]
- rpsN (NMQ04_04645): 30S ribosomal protein S14 [K02954]
- NMQ04_15280: type Z 30S ribosomal protein S14 [K02954]
- rpsO (NMQ04_08725): 30S ribosomal protein S15 [K02956]
- rpsP (NMQ04_08355): 30S ribosomal protein S16 [K02959]
- rpsQ (NMQ04_15300): 30S ribosomal protein S17 [K02961]
- rpsR (NMQ04_04640): 30S ribosomal protein S18 [K02963]
- rpsR (NMQ04_20535): 30S ribosomal protein S18 [K02963]
- rpsS (NMQ04_15325): 30S ribosomal protein S19 [K02965]
- rpsT (NMQ04_13425): 30S ribosomal protein S20 [K02968]
- rplA (NMQ04_15835): 50S ribosomal protein L1 [K02863]
- rplB (NMQ04_15330): 50S ribosomal protein L2 [K02886]
- rplC (NMQ04_15345): 50S ribosomal protein L3 [K02906]
- rplD (NMQ04_15340): 50S ribosomal protein L4 [K02926]
- rplE (NMQ04_15285): 50S ribosomal protein L5 [K02931]
- rplF (NMQ04_15270): 50S ribosomal protein L6 [K02933]
- rplI (NMQ04_20530): 50S ribosomal protein L9 [K02939]
- rplJ (NMQ04_15830): 50S ribosomal protein L10 [K02864]
- rplK (NMQ04_15840): 50S ribosomal protein L11 [K02867]
- rplL (NMQ04_15825): 50S ribosomal protein L7/L12 [K02935]
- rplM (NMQ04_15120): 50S ribosomal protein L13 [K02871]
- rplN (NMQ04_15295): 50S ribosomal protein L14 [K02874]
- rplO (NMQ04_15250): 50S ribosomal protein L15 [K02876]
- rplP (NMQ04_15310): 50S ribosomal protein L16 [K02878]
- rplQ (NMQ04_15195): 50S ribosomal protein L17 [K02879]
- rplR (NMQ04_15265): 50S ribosomal protein L18 [K02881]
- rplS (NMQ04_08390): 50S ribosomal protein L19 [K02884]
- rplT (NMQ04_11775): 50S ribosomal protein L20 [K02887]
- rplU (NMQ04_08155): 50S ribosomal protein L21 [K02888]
- rplV (NMQ04_15320): 50S ribosomal protein L22 [K02890]
- rplW (NMQ04_15335): 50S ribosomal protein L23 [K02892]
- rplX (NMQ04_15290): 50S ribosomal protein L24 [K02895]
- NMQ04_04955: 50S ribosomal protein L25/general stress protein Ctc [K02897]
- rpmA (NMQ04_08160): 50S ribosomal protein L27 [K02899]
- rpmB (NMQ04_04655): 50S ribosomal protein L28 [K02902]
- rpmB (NMQ04_08245): 50S ribosomal protein L28 [K02902]
- rpmC (NMQ04_15305): 50S ribosomal protein L29 [K02904]
- rpmD (NMQ04_15255): 50S ribosomal protein L30 [K02907]
- NMQ04_04665: type B 50S ribosomal protein L31 [K02909]
- rpmE (NMQ04_07370): 50S ribosomal protein L31 [K02909]
- rpmF (NMQ04_04670): 50S ribosomal protein L32 [K02911]
- rpmF (NMQ04_08285): 50S ribosomal protein L32 [K02911]
- rpmG (NMQ04_04650): 50S ribosomal protein L33 [K02913]
- rpmG (NMQ04_15870): 50S ribosomal protein L33 [K02913]
- rpmH (NMQ04_20965): 50S ribosomal protein L34 [K02914]
- rpmI (NMQ04_11780): 50S ribosomal protein L35 [K02916]
- rpmJ (NMQ04_15220): 50S ribosomal protein L36 [K02919]
